One subsystem of EMBL GEMs Lactobacillus parafarraginis DSM 18390 JCM 14109, a genome-scale metabolic model of Lactobacillus parafarraginis DSM 18390 JCM 14109: 3 reactions and 2 genes.
The model file names no subsystems; reactions are grouped by the subsystem or pathway that their identifiers have in BiGG, VMH, KEGG or MetaCyc, so a group may be only a fragment of its pathway.

- Formaldehyde + H2O + NAD+ → Formate + 2 H+ + NADH in the cytosol. Aldehyde dehydrogenase  formaldehyde  NAD (EC 1.2.1.46), encoded by WP_054734025.1 or WP_054736142.1.
- NADP+ + 2 Mycothiol (reduced) ⇌ H+ + NADPH + Mycothiol (oxidized - dimer) in the cytosol. MYCTR, no gene assigned.
- Oxidized glutathione + 2 Mycothiol (reduced) ⇌ 2 Reduced glutathione + Mycothiol (oxidized - dimer) in the cytosol. MYCTR2, no gene assigned.

Subsystem: Redox Metabolism